Pathway: Ubiquinone and other terpenoid-quinone biosynthesis - Cellulosimicrobium cellulans
KEGG pathway cceu00130
Organism: Cellulosimicrobium cellulans (Prokaryotes > Bacteria > Actinomycetota > Cellulosimicrobium)
The steps and any description are KEGG's general ones. This genome's genes are matched to them by orthology.
Class: Metabolism > Metabolism of cofactors and vitamins

[Menaquinone biosynthesis, chorismate (+ polyprenyl-PP) => menaquinol (module M00116, partly present)]
Step 1: Chorismate <=> Isochorismate (R01717, EC 5.4.4.2). Catalysed by menaquinone-specific isochorismate synthase: CBR64_13055.
Step 2: Isochorismate => 2-Succinyl-5-enolpyruvyl-6-hydroxy-3-cyclohexene-1-carboxylate. Reaction R08165. No gene is listed for this step.
Step 3: 2-Succinyl-5-enolpyruvyl-6-hydroxy-3-cyclohexene-1-carboxylate => (1R,6R)-6-Hydroxy-2-succinylcyclohexa-2,4-diene-1-carboxylate. Reaction R08166. No gene is listed for this step.
Step 4: (1R,6R)-6-Hydroxy-2-succinylcyclohexa-2,4-diene-1-carboxylate => 2-Succinylbenzoate. 2-Succinylbenzoate + H2O <=> (1R,6R)-6-Hydroxy-2-succinylcyclohexa-2,4-diene-1-carboxylate (R04031, EC 4.2.1.113). Catalysed by o-succinylbenzoate synthase: CBR64_13035.
Step 5: 2-Succinylbenzoate => 2-Succinylbenzoyl-CoA. ATP + 2-Succinylbenzoate + CoA <=> AMP + Diphosphate + 2-Succinylbenzoyl-CoA (R04030, EC 6.2.1.26). Catalysed by o-succinylbenzoate---CoA ligase: CBR64_12990.
Step 6: 2-Succinylbenzoyl-CoA <=> 1,4-Dihydroxy-2-naphthoyl-CoA. 2-Succinylbenzoyl-CoA <=> 1,4-Dihydroxy-2-naphthoyl-CoA + H2O (R07263, EC 4.1.3.36). Catalysed by naphthoate synthase: CBR64_13005.
Step 7: 1,4-Dihydroxy-2-naphthoyl-CoA => 1,4-Dihydroxy-2-naphthoate. Reaction R07262. No gene is listed for this step.
Step 8: 1,4-Dihydroxy-2-naphthoate + all-trans-Polyprenyl diphosphate => Demethylmenaquinol. all-trans-Polyprenyl diphosphate + 1,4-Dihydroxy-2-naphthoate <=> Demethylmenaquinol + Diphosphate + CO2 (R10757, EC 2.5.1.74). Catalysed by 1,4-dihydroxy-2-naphthoate polyprenyltransferase: CBR64_12985.
Step 9: Demethylmenaquinol => Menaquinol. Demethylmenaquinol + S-Adenosyl-L-methionine <=> Menaquinol + S-Adenosyl-L-homocysteine (R09736, EC 2.1.1.163). Catalysed by demethylmenaquinone methyltransferase / 2-methoxy-6-polyprenyl-1,4-benzoquinol methylase: CBR64_13060.

[Further reactions]
2-Methoxy-6-all-trans-polyprenyl-1,4-benzoquinol => 5-Methoxy-2-methyl-3-(all-trans-polyprenyl)benzene-1,4-diol. S-Adenosyl-L-methionine + 2-Methoxy-6-all-trans-polyprenyl-1,4-benzoquinol <=> S-Adenosyl-L-homocysteine + 5-Methoxy-2-methyl-3-(all-trans-polyprenyl)benzene-1,4-diol (R09737, EC 2.1.1.201). Catalysed by demethylmenaquinone methyltransferase / 2-methoxy-6-polyprenyl-1,4-benzoquinol methylase: CBR64_13060.
Phylloquinone => Phylloquinol. Phylloquinone + NADH + H+ <=> Phylloquinol + NAD+ (R03816, EC 1.6.5.2). Catalysed by NAD(P)H dehydrogenase (quinone): CBR64_14600, CBR64_08000.
Menaquinone => Menaquinol. Menaquinone + H+ + NADH <=> Menaquinol + NAD+ (R02964, EC 1.6.5.2). Catalysed by NAD(P)H dehydrogenase (quinone): CBR64_14600, CBR64_08000.
2-Polyprenyl-6-methoxy-1,4-benzoquinone + S-Adenosyl-L-methionine <=> 2-Polyprenyl-3-methyl-6-methoxy-1,4-benzoquinone + S-Adenosyl-L-homocysteine (R08774). Catalysed by demethylmenaquinone methyltransferase / 2-methoxy-6-polyprenyl-1,4-benzoquinol methylase: CBR64_13060.
